Fructose and mannose metabolism in Prevotella pleuritidis F0068
Subsystem of AGORA2 Prevotella pleuritidis F0068, a genome-scale metabolic model of Prevotella pleuritidis F0068, version 2.01. It holds 8 reactions and 9 genes.
Reactions are grouped by the subsystem they have in other AGORA2 strains.

- D-Fructose 1-phosphate <-> Dihydroxyacetone phosphate + D-Glyceraldehyde in the cytoplasm. D-Fructose 1-Phosphate D-Glyceraldehyde-3-Phosphate-Lyase (EC 4.1.2.13), encoded by HMPREF1218_RS09105.
- ATP + D-Mannose -> ADP + H+ + D-Mannose 6-phosphate in the cytoplasm. Hexokinase (D-Mannose:ATP) (EC 2.7.1.1, 2.7.1.7), no gene assigned.
- D-Mannose 6-phosphate <-> D-Fructose 6-phosphate in the cytoplasm. Mannose-6-Phosphate Isomerase (EC 5.3.1.8), encoded by HMPREF1218_RS02480 or HMPREF1218_RS01885.
- D-Mannose 1-phosphate <-> D-Mannose 6-phosphate in the cytoplasm. Phosphomannomutase (EC 5.4.2.8), encoded by HMPREF1218_RS02130.
- ATP + D-Fructose -> ADP + D-Fructose 6-phosphate + H+ in the cytoplasm. Hexokinase (D-Fructose:ATP) (EC 2.7.1.1, 2.7.1.4), encoded by HMPREF1218_RS07000.
- GDP + H+ + D-Mannose 1-phosphate -> GDP-alpha-D-mannose(2-) + phosphate in the cytoplasm. Mannose-1-Phosphate Guanylyltransferase (GDP) (EC 2.7.7.22), encoded by HMPREF1218_RS06385 or HMPREF1218_RS08075.
- GDP-alpha-D-mannose(2-) -> GDP-4-dehydro-6-deoxy-alpha-D-mannose(2-) + H2O in the cytoplasm. GDP-D-Mannose Dehydratase (EC 4.2.1.47), encoded by HMPREF1218_RS08070.
- GDP-4-dehydro-6-deoxy-alpha-D-mannose(2-) + H+ + NADPH -> GDP-L-fucose(2-) + NADP+ in the cytoplasm. GDP-L-Fucose Synthase (EC 1.1.1.271), encoded by HMPREF1218_RS08065.